Organism: Boechera stricta
Source: PlantRegMap
Method: promoter motif matches that lie in conserved elements or pass the FunTFBS conservation filter

Targets with a functional binding site (FunTFBS) (19):
Bostr.0556s0373, Bostr.10273s0165, Bostr.12659s0250, Bostr.13129s0013, Bostr.13129s0149, Bostr.1460s0112, Bostr.15860s0006, Bostr.19424s0295, Bostr.20129s0106, Bostr.20129s0245, Bostr.22252s0315, Bostr.23794s0653, Bostr.26527s0378, Bostr.26959s0026, Bostr.29044s0104, Bostr.3640s0096, Bostr.7128s0532, Bostr.7128s0560, Bostr.7867s0920

Targets with a motif in a conserved element (89):
Bostr.2902s0057, Bostr.2128s0120, Bostr.7305s0048, Bostr.13671s0197, Bostr.19424s0673, Bostr.23794s0806, Bostr.26675s0238, Bostr.0124s0178, Bostr.5022s0034, Bostr.3148s0165, Bostr.10273s0358, Bostr.12659s0025, Bostr.12659s0100, Bostr.13671s0196, Bostr.30275s0289, Bostr.20055s0006, Bostr.9928s0004, Bostr.29246s0012, Bostr.28625s0112, Bostr.26527s0369, Bostr.29505s0003, Bostr.18351s0357, Bostr.26833s0299, Bostr.0697s0156, Bostr.1460s0086,
Bostr.15774s0248, Bostr.19424s0569, Bostr.18351s0187, Bostr.13671s0109, Bostr.15860s0005, Bostr.0556s0376, Bostr.9345s0043, Bostr.0124s0065, Bostr.26675s0005, Bostr.25463s0304, Bostr.25463s0226, Bostr.26833s0223, Bostr.30275s0166, Bostr.22252s0061, Bostr.2570s0215, Bostr.26833s0496, Bostr.26833s0393, Bostr.20129s0339, Bostr.12659s0055, Bostr.0568s0551, Bostr.28625s0173, Bostr.7128s0499, Bostr.13671s0004, Bostr.2570s0183, Bostr.25993s0097,
Bostr.3640s0030, Bostr.7903s0026, Bostr.10040s0151, Bostr.15860s0004, Bostr.26833s0900, Bostr.26959s0268, Bostr.10199s0045, Bostr.18351s0355, Bostr.7867s0960, Bostr.0568s0062, Bostr.6864s0207, Bostr.0556s0773, Bostr.3640s0137, Bostr.7867s0767, Bostr.7867s0027, Bostr.10199s0046, Bostr.26959s0267, Bostr.15697s0246, Bostr.0568s0054, Bostr.22157s0131, Bostr.19424s0084, Bostr.0597s0165, Bostr.7903s0137, Bostr.19424s0130, Bostr.20505s0178,
Bostr.25219s0261, Bostr.25463s0142, Bostr.26833s0934, Bostr.27895s0031, Bostr.13129s0294, Bostr.0568s0072, Bostr.2902s0242, Bostr.26675s0414, Bostr.0568s0015, Bostr.30275s0259, Bostr.7200s0095, Bostr.26326s0074, Bostr.7128s0619, Bostr.24513s0159

Regulon: Bostr.25993s0106 targets
